Organism: Lonchura striata. Proteins placed by automatic annotation (unreviewed entries).

Sub-pathway: D-glyceraldehyde 3-phosphate and beta-D-fructose 6-phosphate from D-ribose 5-phosphate and D-xylulose 5-phosphate (non-oxidative stage)
Step 2 of 3: transaldolase (EC 2.2.1.2). Genes: TALDO1 (RLOC_00002035, A0A218U8J2)
  D-sedoheptulose 7-phosphate + D-glyceraldehyde 3-phosphate = D-erythrose 4-phosphate + beta-D-fructose 6-phosphate [RHEA:17053]

Sub-pathway: D-ribulose 5-phosphate from D-glucose 6-phosphate (oxidative stage)
Step 2 of 3: 6-phosphogluconolactonase (EC 3.1.1.31). Genes: PGLS (RLOC_00012352, A0A218UBA8)
  6-phospho-D-glucono-1,5-lactone + H2O = 6-phospho-D-gluconate + H(+) [RHEA:12556]
Step 2 of 3: 6-phosphogluconolactonase (EC 3.1.1.31); glucose-6-phosphate dehydrogenase (NADP(+)) (EC 1.1.1.49); glucose-6-phosphate dehydrogenase [NAD(P)(+)] (EC 1.1.1.363); glucose 1-dehydrogenase [NAD(P)(+)] (EC 1.1.1.47). Genes: H6PD (RLOC_00000685, A0A218UIQ9)
  6-phospho-D-glucono-1,5-lactone + H2O = 6-phospho-D-gluconate + H(+) [RHEA:12556]
  D-glucose 6-phosphate + NADP(+) = 6-phospho-D-glucono-1,5-lactone + NADPH + H(+) [RHEA:15841]
  D-glucose 6-phosphate + NAD(+) = 6-phospho-D-glucono-1,5-lactone + NADH + H(+) [RHEA:38215]
  D-glucose 6-sulfate + NADP(+) = 6-sulfo-D-glucono-1,5-lactone + NADPH + H(+) [RHEA:62080]
  D-glucosamine 6-phosphate + NADP(+) = 2-amino-2-deoxy-6-phospho-D-glucono-1,5-lactone + NADPH + 2 H(+) [RHEA:62088]
  2-deoxy-D-glucose 6-phosphate + NAD(+) = 2-deoxy-6-phospho-D-glucono-1,5-lactone + NADH + H(+) [RHEA:62064]
  D-galactose 6-phosphate + NADP(+) = 6-phospho-D-galactono-1,5-lactone + NADPH + H(+) [RHEA:62072]
  D-glucose + NADP(+) = D-glucono-1,5-lactone + NADPH + H(+) [RHEA:14405]
  D-galactose 6-phosphate + NAD(+) = 6-phospho-D-galactono-1,5-lactone + NADH + H(+) [RHEA:62076]
  2-deoxy-D-glucose 6-phosphate + NADP(+) = 2-deoxy-6-phospho-D-glucono-1,5-lactone + NADPH + H(+) [RHEA:62068]
  D-glucose + NAD(+) = D-glucono-1,5-lactone + NADH + H(+) [RHEA:14293]
Step 3 of 3: phosphogluconate dehydrogenase (NADP(+)-dependent, decarboxylating) (EC 1.1.1.44). Genes: PGD (RLOC_00013805, A0A218UQ91)
  6-phospho-D-gluconate + NADP(+) = D-ribulose 5-phosphate + CO2 + NADPH [RHEA:10116]

Not placed at a step:
Other members. Genes: RPIA (RLOC_00004340, A0A218V9M1)

Pathway: pentose phosphate pathway (carbohydrate degradation) in Lonchura striata.
